Pathway: Protein export - Candidatus Nitrosocosmicus franklandianus
KEGG pathway nfn03060
Organism: Candidatus Nitrosocosmicus franklandianus (Prokaryotes > Archaea > Nitrososphaerota > Nitrosocosmicus)
Derived from the reference map by orthology, which does not show that the pathway is active here.
Class: Genetic Information Processing > Folding, sorting and degradation

Genes:
  srp (NFRAN_3125): Signal recognition particle 54 kDa protein [K03106; EC 3.6.5.4]
  ffh (NFRAN_0721): Signal recognition particle receptor FtsY [K03110]
  NFRAN_2758: Protein translocase subunit SecY [K10956]
  NFRAN_3140: Signal recognition particle protein Srp19 [K03105]
  arsA (NFRAN_2107): Arsenical pump-driving ATPase [K01551; EC 7.3.2.7, 7.3.-.-]
  tatAd (NFRAN_0264): Sec-independent protein translocase protein TatAd [K03116]
  NFRAN_2768: conserved protein of unknown function [K03116]
  tatC (NFRAN_0124): Sec-independent protein translocase protein TatC [K03118]
  NFRAN_2313: Peptidase S24-like protein [K13280; EC 3.4.21.89]
